EMBL GEMs Alteribacillus iranensis DSM 23995: Pyrimidine catabolism
Organism: Alteribacillus iranensis DSM 23995
3 reactions and 2 genes.
The model file names no subsystems; reactions are grouped by the subsystem or pathway that their identifiers have in BiGG, VMH, KEGG or MetaCyc, so a group may be only a fragment of its pathway.

1. Dihydropyrimidinase (5,6-dihydrouracil), EC 3.5.2.2
   5,6-dihydrouracil + H2O -> H+ + N-Carbamoyl-beta-alanine  (cytosol)

2. B-ureidopropionase, EC 3.5.1.6
   2 H+ + H2O + N-Carbamoyl-beta-alanine -> Beta-Alanine + CO2 + Ammonium  (cytosol)
   Genes: WP_091659712.1

3. Dihydrouracil dehydrogenase (NADP), EC 1.3.1.2
   5,6-dihydrouracil + NADP+ <-> H+ + NADPH + Uracil  (cytosol)
   Genes: WP_091661414.1

Genes: WP_091661414.1, WP_091659712.1